Mismatch repair - Thermofilum adornatum 1505
KEGG pathway tcb03430
Organism: Thermofilum adornatum 1505 (Prokaryotes > Archaea > Thermoproteota > Thermofilum)
Projected from a reference pathway through KEGG orthologs, so not all of it need apply to this organism.
Class: Genetic Information Processing > Replication and repair

Genes
* TCARB_0833: Single-stranded-DNA-specific exonuclease RecJ [K07462; EC 3.1.-.-]
* TCARB_1765: Single-stranded-DNA-specific exonuclease RecJ [K07462; EC 3.1.-.-]
* TCARB_0222: hypothetical protein [K07462; EC 3.1.-.-]
* TCARB_1921: DNA polymerase sliding clamp protein PCNA [K04802]
* TCARB_0087: ATP-dependent DNA ligase [K10747; EC 6.5.1.1, 6.5.1.6, 6.5.1.7]
